NAD(+) biosynthesis in Candidatus Midichloria mitochondrii IricVA

Class: Cofactor biosynthesis. Proteins placed by automatic annotation (unreviewed entries).

Sub-pathway: deamido-NAD(+) from nicotinate D-ribonucleotide
Step 1 of 1: nicotinate-nucleotide adenylyltransferase (EC 2.7.7.18). Genes: nadD (midi_00435, F7XVP3)
  nicotinate beta-D-ribonucleotide + ATP + H(+) = deamido-NAD(+) + diphosphate [RHEA:22860]

Sub-pathway: NAD(+) from deamido-NAD(+) (L-Gln route)
Step 1 of 1: NAD(+) synthase (glutamine-hydrolyzing) (EC 6.3.5.1). Genes: nadE (midi_00159, F7XUY0)
  deamido-NAD(+) + L-glutamine + ATP + H2O = L-glutamate + AMP + diphosphate + NAD(+) + H(+) [RHEA:24384]
